Non-homologous end-joining - Janthinobacterium svalbardensis
KEGG pathway jsv03450
Organism: Janthinobacterium svalbardensis (Prokaryotes > Bacteria > Betaproteobacteria > Janthinobacterium)
Projected from a reference pathway through KEGG orthologs, so not all of it need apply to this organism.
Class: Genetic Information Processing > Replication and repair

[Genes]
* CNX70_19215: Ku protein [K10979]
* ligD (CNX70_19225): DNA ligase D [K01971; EC 6.5.1.1]
